Pathway: Benzoate degradation - Lysobacter antibioticus ATCC 29479
KEGG pathway laq00362
Organism: Lysobacter antibioticus ATCC 29479 (Prokaryotes > Bacteria > other Gammaproteobacteria > Lysobacter)
Projected from a reference pathway through KEGG orthologs, so not all of it need apply to this organism.
Class: Metabolism > Xenobiotics biodegradation and metabolism

## Reactions
- 2-Hydroxycyclohexane-1-carbonyl-CoA => 2-Oxocyclohexane-1-carbonyl-CoA. 2-Hydroxycyclohexane-1-carbonyl-CoA + NAD+ <=> 2-Oxocyclohexane-1-carbonyl-CoA + NADH + H+ (R05582, EC 1.1.1.-). Catalysed by 2-hydroxycyclohexanecarboxyl-CoA dehydrogenase: GLA29479_2924.
- 2-Oxo-2,3-dihydrofuran-5-acetate => 3-Oxoadipate. 2-Oxo-2,3-dihydrofuran-5-acetate + H2O <=> 3-Oxoadipate (R02991, EC 3.1.1.24). Catalysed by 3-oxoadipate enol-lactonase: pcaD (GLA29479_2865).
- 2-Hydroxy-2,4-pentadienoate => 4-Hydroxy-2-oxopentanoate. 2-Hydroxy-2,4-pentadienoate + H2O <=> 4-Hydroxy-2-oxopentanoate (R02601, EC 4.2.1.80). Catalysed by 2-keto-4-pentenoate hydratase: mhpD (GLA29479_2995).
- 2-Hydroxymuconate semialdehyde => 2-Hydroxymuconate. 2-Hydroxymuconate semialdehyde + NAD+ + H2O <=> 2-Hydroxymuconate + NADH + H+ (R02762, EC 1.2.1.85). Catalysed by aminomuconate-semialdehyde/2-hydroxymuconate-6-semialdehyde dehydrogenase: GLA29479_1093.
- 2-Hydroxymuconate <=> gamma-Oxalocrotonate (R03966, EC 5.3.2.6). Catalysed by 4-oxalocrotonate tautomerase: GLA29479_4147.
- 3-Oxoadipyl-CoA => Succinyl-CoA + Acetyl-CoA. Succinyl-CoA + Acetyl-CoA <=> CoA + 3-Oxoadipyl-CoA (R00829, EC 2.3.1.16). Catalysed by acetyl-CoA acyltransferase: GLA29479_2805.
- 3,4-Dihydroxybenzoate => 3-Carboxy-cis,cis-muconate. 3,4-Dihydroxybenzoate + Oxygen <=> 3-Carboxy-cis,cis-muconate (R01631, EC 1.13.11.3). Catalysed by protocatechuate 3,4-dioxygenase, beta subunit: GLA29479_2617.
- 4-Hydroxybenzoyl-CoA => 4-Hydroxybenzoate. 4-Hydroxybenzoyl-CoA + H2O <=> 4-Hydroxybenzoate + CoA (R01301, EC 3.1.2.23). Catalysed by 4-hydroxybenzoyl-CoA thioesterase: GLA29479_2644.
- 3-Hydroxypimeloyl-CoA => 3-Oxopimeloyl-CoA. 3-Hydroxypimeloyl-CoA + NAD+ <=> 3-Oxopimeloyl-CoA + NADH + H+ (R05305, EC 1.1.1.35). Catalysed by 3-hydroxyacyl-CoA dehydrogenase / enoyl-CoA hydratase / 3-hydroxybutyryl-CoA epimerase: GLA29479_4890; 3-hydroxyacyl-CoA dehydrogenase: GLA29479_2804.
- 3-Oxopimeloyl-CoA => Glutaryl-CoA. 3-Oxopimeloyl-CoA + CoA <=> Glutaryl-CoA + Acetyl-CoA (R05586, EC 2.3.1.16). Catalysed by acetyl-CoA acyltransferase: GLA29479_2805.
- Glutaryl-CoA => Crotonoyl-CoA. Glutaryl-CoA + Electron-transferring flavoprotein <=> Crotonoyl-CoA + Reduced electron-transferring flavoprotein + CO2 (R02488, EC 1.3.8.6). Catalysed by glutaryl-CoA dehydrogenase: GLA29479_1648.
- Crotonoyl-CoA => (S)-3-Hydroxybutanoyl-CoA. (S)-3-Hydroxybutanoyl-CoA <=> Crotonoyl-CoA + H2O (R03026, EC 4.2.1.17). Catalysed by 3-hydroxyacyl-CoA dehydrogenase / enoyl-CoA hydratase / 3-hydroxybutyryl-CoA epimerase: GLA29479_4890.
- Acetoacetyl-CoA => Acetyl-CoA. 2 Acetyl-CoA <=> CoA + Acetoacetyl-CoA (R00238, EC 2.3.1.16, 2.3.1.9). Catalysed by acetyl-CoA C-acetyltransferase: GLA29479_3, GLA29479_3838; acetyl-CoA acyltransferase: GLA29479_2805.
